IMP biosynthesis via salvage pathway in Spermophilus dauricus

Class: Purine metabolism. Proteins placed by automatic annotation (unreviewed entries).

Sub-pathway: IMP from AMP
Step 1 of 1: AMP deaminase (EC 3.5.4.6). Genes: ENSSDAG00000010133.1 (A0A8C9PRW5), ENSSDAG00000021890.1 (A0A8C9QMD5), ENSSDAG00000024889.1 (A0A8C9QNF5)
  AMP + H2O + H(+) = IMP + NH4(+) [RHEA:14777]

Sub-pathway: IMP from hypoxanthine
Step 1 of 1: hypoxanthine phosphoribosyltransferase (EC 2.4.2.8). Genes: ENSSDAG00000012361.1 (A0A8C9PXZ7)
  GMP + diphosphate = guanine + 5-phospho-alpha-D-ribose 1-diphosphate [RHEA:25424]
  IMP + diphosphate = hypoxanthine + 5-phospho-alpha-D-ribose 1-diphosphate [RHEA:17973]
